Protoporphyrin-IX biosynthesis in Halonotius terrestris

Class: Porphyrin-containing compound metabolism. Proteins placed by automatic annotation (unreviewed entries).

Sub-pathway: 5-aminolevulinate from L-glutamyl-tRNA(Glu)
Step 1 of 2: glutamyl-tRNA reductase (EC 1.2.1.70). Genes: hemA (EGH24_07185, A0A8J8TBH0)
  (S)-4-amino-5-oxopentanoate + tRNA(Glu) + NADP(+) = L-glutamyl-tRNA(Glu) + NADPH + H(+) [RHEA:12344]
Step 2 of 2: glutamate-1-semialdehyde 2,1-aminomutase (EC 5.4.3.8). Genes: hemL (EGH24_08040, A0A8J8TCD4)
  (S)-4-amino-5-oxopentanoate = 5-aminolevulinate [RHEA:14265]

Sub-pathway: coproporphyrinogen-III from 5-aminolevulinate
Step 1 of 4: porphobilinogen synthase (EC 4.2.1.24). Genes: hemB (EGH24_08650, A0A8J8P7Q0)
  2 5-aminolevulinate = porphobilinogen + 2 H2O + H(+) [RHEA:24064]
